A KEGG organism pathway
Organism: Providencia manganoxydans (Prokaryotes > Bacteria > Enterobacteria > Providencia)
Genes are placed on KEGG's reference pathway by orthology. The organism may not use every step.
Only part of this genome's gene assignments is listed here.

Genes
* flgA (JI723_12855): flagellar basal body P-ring formation protein FlgA [K02386]
* flgB (JI723_12850): flagellar basal-body rod protein FlgB [K02387]
* flgC (JI723_12845): flagellar basal-body rod protein FlgC [K02388]
* flgE (JI723_12835): flagellar hook protein FlgE [K02390]
* flgG (JI723_12825): flagellar basal-body rod protein FlgG [K02392]
* flgH (JI723_12820): flagellar L-ring protein FlgH [K02393]
* flgJ (JI723_12810): peptidoglycan hydrolase FlgJ [K02395]
* flgK (JI723_12805): flagellar hook-associated protein 1 [K02396]
* flgL (JI723_12800): flagellar hook-associated protein 3 FlgL [K02397]
* flgM (JI723_12860): negative regulator of flagellin synthesis FlgM [K02398]
* flgN (JI723_12865): flagellar biosynthesis protein FlgN [K02399]
* flhA (JI723_12870): flagellar biosynthesis protein FlhA [K02400]
* flhB (JI723_12875): flagellar biosynthesis protein FlhB [K02401]
* flhC (JI723_12940): flagellar transcriptional activator FlhC [K02402]
* flhD (JI723_12945): flagellar transcriptional activator FlhD [K02403]
* fliD (JI723_12600): flagellar hook-associated protein 2 [K02407]
* fliE (JI723_12670): flagellar hook-basal body complex protein FliE [K02408]
* fliF (JI723_12675): flagellar M-ring protein FliF [K02409]
* fliG (JI723_12680): flagellar motor switch protein FliG [K02410]
* fliH (JI723_12685): flagellar assembly protein FliH [K02411]
* fliI (JI723_12690): flagellum-specific ATP synthase [K02412; EC 7.4.2.8]
* fliJ (JI723_12695): flagellar protein FliJ [K02413]
* fliL (JI723_12705): flagellar protein FliL [K02415]
* fliM (JI723_12710): flagellar motor switch protein FliM [K02416]
* fliN (JI723_12715): flagellar motor switch protein FliN [K02417]
* fliO (JI723_12720): flagellar protein FliO/FliZ [K02418]
* fliP (JI723_12725): flagellar biosynthesis protein FliP [K02419]
* fliQ (JI723_12730): flagellar biosynthesis protein FliQ [K02420]
* fliR (JI723_12735): flagellar biosynthesis protein FliR [K02421]
* fliS (JI723_12605): flagellar secretion chaperone FliS [K02422]
* fliT (JI723_12610): flagellar protein FliT [K02423]
* fliZ (JI723_13145): regulator of sigma S factor FliZ [K02425]
* motA (JI723_12935): chemotaxis protein MotA [K02556]
* motB (JI723_12930): chemotaxis protein MotB [K02557]
* rpoD (JI723_16160): RNA polymerase primary sigma factor [K03086]
* rpoN (JI723_16560): RNA polymerase sigma-54 factor [K03092]

Name of this pathway: Flagellar assembly - Providencia manganoxydans
KEGG pathway pmag02040
Class: Cellular Processes > Cell motility
